Organism: Panicum hallii ("FIL2")

Inferred computationally, by protein orthology, from the curated rice pathway; names of forms and residue numbers follow that pathway's proteins.

Steps, following the curated links (steps without a link are placed after those that make their inputs):

Step 1: 4-coumaroyl-CoA+shikimate+coumaroyl-CoA->4-coumaroylshikimate+coenzyme A
Reaction: 4-coumaroyl-CoA + SKM + coumaroyl-CoA → 4-coumaroylshikimate + CoA-SH
Takes place in: cytosol
Enzyme or catalyst: hydroxycinnamoyl-CoA transferase, acyltransferase activity, transferring groups other than amino-acyl groups (EC 2.3.1)
Where:
  SKM = shikimic acid
  4-coumaroylshikimate = 4-coumaroylshikimic acid
  CoA-SH = coenzyme A(4-)
  hydroxycinnamoyl-CoA transferase = any of GQ55_1G297300, Homologues of hydroxycinnamoyl-CoA:shikimate/quinate hydroxycinnamoyltransferase (LOC_OS04G42250.1)
  Homologues of hydroxycinnamoyl-CoA:shikimate/quinate hydroxycinnamoyltransferase (LOC_OS04G42250.1) = any of GQ55_7G200600, GQ55_7G200500
Followed by: step 2

Step 2: 4-coumaroylshikimate+NADPH+O2->caffeoylshikimate+NADP++H2O
Reaction: 4-coumaroylshikimate + NADPH + H+ + O2 → caffeoylshikimate + NADP+ + H2O
Takes place in: cytosol
Enzyme or catalyst: GQ55_3G220600, monooxygenase activity
Followed by: step 3

Step 3: caffeoylshikimate+coenzyme A->caffeoyl-CoA+shikimate
Reaction: caffeoylshikimate + CoA-SH → caffeoyl-CoA + SKM
Takes place in: cytosol
Enzyme or catalyst: hydroxycinnamoyl-CoA transferase, acyltransferase activity, transferring groups other than amino-acyl groups (EC 2.3.1)

Step 4: 4-coumaroyl-CoA+quinate+coumaroyl-CoA->4-coumaroylquinate+coenzyme A
Reaction: 4-coumaroyl-CoA + quinate + coumaroyl-CoA → 4-coumaroylquinate + CoA-SH
Takes place in: cytosol
Enzyme or catalyst: hydroxycinnamoyl-CoA transferase, acyltransferase activity, transferring groups other than amino-acyl groups (EC 2.3.1)
Where:
  quinate = (-)-quinic acid
Followed by: step 5

Step 5: 4-coumaroylquinate+NADPH+O2->caffeoylquinate+NADP++H2O
Reaction: 4-coumaroylquinate + NADPH + H+ + O2 → caffeoylquinate + NADP+ + H2O
Takes place in: cytosol
Enzyme or catalyst: GQ55_3G220600, monooxygenase activity
Followed by: step 6

Step 6: caffeoylquinate+coenzyme A->caffeoyl-CoA+quinate
Reaction: caffeoylquinate + CoA-SH → caffeoyl-CoA + quinate
Takes place in: cytosol
Enzyme or catalyst: hydroxycinnamoyl-CoA transferase, acyltransferase activity, transferring groups other than amino-acyl groups (EC 2.3.1)

Step 7: 4-coumaroyl-CoA+coumaroyl-CoA+NADPH->coumaraldehyde+NADP++coenzyme A
Reaction: 4-coumaroyl-CoA + coumaroyl-CoA + NADPH + H+ → coumaraldehyde + NADP+ + CoA-SH
Takes place in: cytosol
Enzyme or catalyst: GQ55_6G206500, cinnamoyl-CoA reductase (NADP+) activity (EC 1.2.1.44)
Followed by: step 8

Step 8: coumaraldehyde+NADPH->coumaryl-alcohol+NADP+
Reaction: coumaraldehyde + NADPH + H+ → coumaryl-alcohol + NADP+
Takes place in: cytosol

Step 9: feruloyl-CoA+NADPH->coniferyl aldehyde+NADP++coenzyme A
Reaction: feruloyl-CoA + NADPH → coniferyl aldehyde + NADP+ + CoA-SH
Takes place in: cytosol
Enzyme or catalyst: GQ55_6G206500, cinnamoyl-CoA reductase (NADP+) activity (EC 1.2.1.44)
Where:
  feruloyl-CoA = trans-feruloyl-CoA
Followed by: step 10, step 11

Step 10: coniferyl aldehyde+NADPH+O2->5-hydroxy-coniferaldehyde+NADP++H2O
Reaction: NADPH + O2 + H+ + coniferyl aldehyde → 5-hydroxy-coniferaldehyde + NADP+ + H2O
Takes place in: cytosol
Enzyme or catalyst: GQ55_9G185400, monooxygenase activity

Step 11: coniferyl aldehyde+NADPH->coniferyl alcohol+NADP+
Reaction: coniferyl aldehyde + NADPH + H+ → coniferyl alcohol + NADP+
Takes place in: cytosol
Enzyme or catalyst: GQ55_1G064400, cinnamyl-alcohol dehydrogenase activity (EC 1.1.1.195)
Where:
  coniferyl alcohol = coniferol

Step 12: sinapaldehyde+NADPH->sinapyl-alcohol+NADP+
Reaction: sinapaldehyde + NADPH + H+ → sinapyl-alcohol + NADP+
Takes place in: cytosol
Enzyme or catalyst: GQ55_1G064400, cinnamyl-alcohol dehydrogenase activity (EC 1.1.1.195)
Where:
  sinapaldehyde = (E)-sinapaldehyde

Genes (7): GQ55_1G064400, GQ55_1G297300, GQ55_3G220600, GQ55_6G206500, GQ55_7G200500, GQ55_7G200600, GQ55_9G185400

These steps make up the pathway: Phenylpropanoid biosynthesis
Plant Reactome R-PHA-1119316; GO: phenylpropanoid biosynthetic process (GO:0009699)

Part of: Secondary metabolism